Citrate cycle (TCA cycle) in unclassified Lachnospiraceae (metagenomic species pangenome msp_1121)
Subsystem of Gut microbiome atlas model msp_1121, a genome-scale metabolic model of unclassified Lachnospiraceae (metagenomic species pangenome msp_1121). It holds 10 reactions.
The model file names no subsystems; reactions are grouped by the subsystem or pathway that their identifiers have in BiGG, VMH, KEGG or MetaCyc, so a group may be only a fragment of its pathway.

1. Oxalosuccinate:NADP+ oxidoreductase (decarboxylating), EC 1.1.1.42
   H+ + Oxalosuccinate => CO2 + 2-Oxoglutarate  (cytosol)

2. 2-oxoglutarate:ferredoxin oxidoreductase (decarboxylating), EC 1.2.7.3
   CoA + 2-Oxoglutarate + 2 Oxidizedferredoxin => CO2 + 2 H+ + Succinyl-CoA + 2 Reducedferredoxin  (cytosol)

3. succinyl-CoA:enzyme N6-(dihydrolipoyl)lysine S-succinyltransferase, EC 2.3.1.61
   Succinyl-CoA + Dihydrolipoamide <=> CoA + S-Succinyldihydrolipoamide  (cytosol)

4. Pyruvate:carbon-dioxide ligase (ADP-forming), EC 6.4.1.1
   ATP + Pyruvate + H2CO3 <=> ADP + Phosphate + Oxaloacetate + H+  (cytosol)

5. Citrate oxaloacetate-lyase ((pro-3S)-CH2COO- -> acetyl-CoA), EC 2.3.3.1, 2.3.3.3, 4.1.3.7
   H2O + Acetyl-CoA + Oxaloacetate => CoA + H+ + Citrate  (cytosol)

6. citrate hydro-lyase, EC 4.2.1.3, 4.2.1.4
   Citrate <=> H2O + cis-Aconitate  (cytosol)

7. isocitrate hydro-lyase, EC 4.2.1.3
   Isocitrate <=> H2O + cis-Aconitate  (cytosol)

8. (S)-Malate hydro-lyase, EC 4.2.1.2
   L-Malate <=> H2O + Fumarate  (cytosol)

9. Succinate:ubiquinone oxidoreductase, EC 1.3.5.1
   Succinate + Q <=> Fumarate + QH2  (cytosol)

10. Isocitrate:NADP+ oxidoreductase (decarboxylating), EC 1.1.1.42
   NADPH + H+ + Oxalosuccinate => NADP + Isocitrate  (cytosol)